Organism: Cohnella candidum 18JY8-7, genome GCF_003713065.1 (Bacilli); 19 of 20 orthologous groups of one pathway present.

- PurF, Glutamine phosphoribosylpyrophosphate amidotransferase (COG0034; EC 2.4.2.14): EAV92_RS24080 (WP_123043430.1, 505 aa)
  5-phospho-beta-D-ribosylamine + L-glutamate + diphosphate = 5-phospho-alpha-D-ribose 1-diphosphate + L-glutamine + H2O
- PurD, Phosphoribosylamine-glycine ligase (COG0151; EC 6.3.4.13): EAV92_RS24105 (WP_123043435.1, 421 aa)
  5-phospho-beta-D-ribosylamine + glycine + ATP = N(1)-(5-phospho-beta-D-ribosyl)glycinamide + ADP + phosphate + H(+)
- PurN, Folate-dependent phosphoribosylglycinamide formyltransferase (COG0299; EC 2.1.2.2): EAV92_RS24090 (WP_123043432.1, 204 aa)
  N(1)-(5-phospho-beta-D-ribosyl)glycinamide + (6R)-10-formyltetrahydrofolate = N(2)-formyl-N(1)-(5-phospho-beta-D-ribosyl)glycinamide + (6S)-5,6,7,8-tetrahydrofolate + H(+)
- PurT, Formate-dependent phosphoribosylglycinamide formyltransferase (COG0027; EC 2.1.2.-): EAV92_RS04530 (WP_123039953.1, 386 aa)
- PurU, Formyltetrahydrofolate hydrolase (COG0788; EC 3.5.1.10): EAV92_RS14430 (WP_123041755.1, 299 aa)
  (6R)-10-formyltetrahydrofolate + H2O = (6S)-5,6,7,8-tetrahydrofolate + formate + H(+)
- PurL1, Phosphoribosylformylglycinamidine (FGAM) synthase, synthetase domain (COG0046; EC 6.3.5.3): EAV92_RS24075 (WP_123043429.1, 747 aa)
  N(2)-formyl-N(1)-(5-phospho-beta-D-ribosyl)glycinamide + L-glutamine + ATP + H2O = 2-formamido-N(1)-(5-O-phospho-beta-D-ribosyl)acetamidine + L-glutamate + ADP + phosphate + H(+)
- PurL2, Phosphoribosylformylglycinamidine (FGAM) synthase, glutamine amidotransferase domain (COG0047; EC 6.3.5.3): EAV92_RS24070 (WP_123043428.1, 230 aa)
  N(2)-formyl-N(1)-(5-phospho-beta-D-ribosyl)glycinamide + L-glutamine + ATP + H2O = 2-formamido-N(1)-(5-O-phospho-beta-D-ribosyl)acetamidine + L-glutamate + ADP + phosphate + H(+)
- PurS, Phosphoribosylformylglycinamidine (FGAM) synthase, PurS subunit (COG1828; EC 6.3.5.3): EAV92_RS24065 (WP_123043427.1, 80 aa)
  N(2)-formyl-N(1)-(5-phospho-beta-D-ribosyl)glycinamide + L-glutamine + ATP + H2O = 2-formamido-N(1)-(5-O-phospho-beta-D-ribosyl)acetamidine + L-glutamate + ADP + phosphate + H(+)
- PurM, Phosphoribosylaminoimidazole (AIR) synthetase (COG0150; EC 6.3.3.1): EAV92_RS24085 (WP_123043431.1, 348 aa)
  2-formamido-N(1)-(5-O-phospho-beta-D-ribosyl)acetamidine + ATP = 5-amino-1-(5-phospho-beta-D-ribosyl)imidazole + ADP + phosphate + H(+)
- PurK, Phosphoribosylaminoimidazole carboxylase (NCAIR synthetase) (COG0026; EC 6.3.4.18): EAV92_RS24050 (WP_123043424.1, 387 aa)
  5-amino-1-(5-phospho-beta-D-ribosyl)imidazole + hydrogencarbonate + ATP = 5-carboxyamino-1-(5-phospho-D-ribosyl)imidazole + ADP + phosphate + 2 H(+)
- PurE, Phosphoribosylcarboxyaminoimidazole (NCAIR) mutase (COG0041; EC 5.4.99.18): EAV92_RS24045 (WP_123043423.1, 161 aa)
  5-carboxyamino-1-(5-phospho-D-ribosyl)imidazole + H(+) = 5-amino-1-(5-phospho-D-ribosyl)imidazole-4-carboxylate
- PurC, Phosphoribosylaminoimidazole-succinocarboxamide (SAICAR) synthase (COG0152; EC 6.3.2.6): EAV92_RS24060 (WP_241158385.1, 296 aa)
  5-amino-1-(5-phospho-D-ribosyl)imidazole-4-carboxylate + L-aspartate + ATP = (2S)-2-[5-amino-1-(5-phospho-beta-D-ribosyl)imidazole-4-carboxamido]succinate + ADP + phosphate + 2 H(+)
- PurB, Adenylosuccinate lyase (COG0015; EC 4.3.2.2): EAV92_RS24055 (WP_123043425.1, 431 aa)
  (1) N(6)-(1,2-dicarboxyethyl)-AMP = fumarate + AMP. (2) (2S)-2-[5-amino-1-(5-phospho-beta-D-ribosyl)imidazole-4-carboxamido]succinate = 5-amino-1-(5-phospho-beta-D-ribosyl)imidazole-4-carboxamide + fumarate
- PurH, Phosphoribosylaminoimidazolecarboxamide formyltransferase (AICAR transformylase) (COG0138; EC 2.1.2.3): EAV92_RS24095 (WP_123043433.1, 392 aa)
  (6R)-10-formyltetrahydrofolate + 5-amino-1-(5-phospho-beta-D-ribosyl)imidazole-4-carboxamide = 5-formamido-1-(5-phospho-D-ribosyl)imidazole-4-carboxamide + (6S)-5,6,7,8-tetrahydrofolate
- PurO, Archaeal IMP cyclohydrolase (COG3363; EC 3.5.4.10): EAV92_RS24100 (WP_123043434.1, 248 aa)
  IMP + H2O = 5-formamido-1-(5-phospho-D-ribosyl)imidazole-4-carboxamide
- PurA, Adenylosuccinate synthase (COG0104; EC 6.3.4.4): EAV92_RS19395 (WP_123042623.1, 427 aa)
  IMP + L-aspartate + GTP = N(6)-(1,2-dicarboxyethyl)-AMP + GDP + phosphate + 2 H(+)
- GuaB, IMP dehydrogenase/GMP reductase (COG0516; EC 1.1.1.205): EAV92_RS20010 (WP_123043824.1, 485 aa)
  IMP + NAD(+) + H2O = XMP + NADH + H(+)
- GuaA1, GMP synthase, glutamine amidotransferase domain (COG0518; EC 6.3.5.2): EAV92_RS23990 (WP_123043907.1, 506 aa)
  XMP + L-glutamine + ATP + H2O = GMP + L-glutamate + AMP + diphosphate + 2 H(+)
- GuaA2, GMP synthase, PP-ATPase domain/subunit (COG0519; EC 6.3.5.2): EAV92_RS23990 (WP_123043907.1, 506 aa)
  XMP + L-glutamine + ATP + H2O = GMP + L-glutamate + AMP + diphosphate + 2 H(+)
Not found in this genome: PurP (COG1759)

Pathway or system: Purine biosynthesis.
